# Araha.1735s0007 targets

Organism: Arabidopsis halleri
Source: PlantRegMap
Method: promoter motif matches that lie in conserved elements or pass the FunTFBS conservation filter

Targets with a functional binding site (FunTFBS) (82):
Araha.10219s0008 Araha.1407s0013 Araha.8378s0010 Araha.5675s0006 Araha.13282s0003 Araha.1089s0009 Araha.24337s0010 Araha.28134s0004 Araha.8335s0011 Araha.8703s0005 Araha.1448s0014 Araha.14034s0001 Araha.0539s0005 Araha.0129s0002 Araha.14319s0011 Araha.8372s0003 Araha.0539s0006 Araha.9087s0006 Araha.27173s0005 Araha.10294s0012 Araha.7720s0003 Araha.4629s0022 Araha.3451s0019 Araha.17879s0006 Araha.12605s0010
Araha.4706s0033 Araha.12619s0011 Araha.1329s0014 Araha.0539s0001 Araha.14182s0004 Araha.7683s0008 Araha.6310s0002 Araha.12821s0005 Araha.9544s0004 Araha.1790s0001 Araha.2788s0005 Araha.41812s0002 Araha.28134s0003 Araha.0550s0001 Araha.8818s0009 Araha.6785s0003 Araha.9126s0009 Araha.10017s0014 Araha.0602s0012 Araha.23567s0004 Araha.1971s0006 Araha.1407s0030 Araha.9570s0015 Araha.7691s0001 Araha.17879s0005
Araha.4092s0025 Araha.10294s0013 Araha.3644s0004 Araha.1790s0003 Araha.4687s0002 Araha.4820s0015 Araha.0602s0011 Araha.34789s0002 Araha.7683s0007 Araha.3097s0010 Araha.2133s0010 Araha.21192s0004 Araha.17406s0001 Araha.5983s0003 Araha.5814s0002 Araha.3845s0010 Araha.1486s0005 Araha.2350s0004 Araha.14182s0003 Araha.27482s0001 Araha.3842s0010 Araha.19964s0002 Araha.12210s0003 Araha.3495s0003 Araha.7834s0010
Araha.23435s0010 Araha.11325s0002 Araha.4538s0023 Araha.34789s0001 Araha.22931s0004 Araha.2504s0014 Araha.2597s0020

Targets with a motif in a conserved element (295):
Araha.3199s0018, Araha.4092s0026, Araha.16550s0001, Araha.15521s0008, Araha.0049s0003, Araha.0086s0002, Araha.9429s0001, Araha.3134s0023, Araha.10835s0005, Araha.4706s0009, Araha.7168s0001, Araha.27235s0003, Araha.3323s0009, Araha.2771s0006, Araha.5006s0024, Araha.10415s0018, Araha.1249s0004, Araha.9041s0001, Araha.18741s0004, Araha.27544s0001, Araha.14174s0003, Araha.2769s0001, Araha.8558s0001, Araha.15175s0002, Araha.28036s0001,
Araha.22764s0004, Araha.6332s0003, Araha.21283s0002, Araha.5506s0002, Araha.2549s0003, Araha.1416s0007, Araha.36669s0003, Araha.10968s0002, Araha.36669s0004, Araha.3353s0007, Araha.8490s0005, Araha.48675s0002, Araha.23701s0002, Araha.0525s0006, Araha.10825s0001, Araha.4425s0024, Araha.11221s0002, Araha.10017s0004, Araha.11372s0004, Araha.1486s0003, Araha.2769s0002, Araha.29465s0002, Araha.2214s0018, Araha.35400s0005, Araha.4654s0001,
Araha.2716s0007, Araha.13406s0006, Araha.17962s0004, Araha.5052s0020, Araha.0281s0007, Araha.1949s0007, Araha.8092s0022, Araha.24841s0003, Araha.3179s0009, Araha.4706s0027, Araha.9206s0001, Araha.8092s0008, Araha.5904s0001, Araha.6003s0001, Araha.4847s0002, Araha.4629s0023, Araha.23995s0001, Araha.0024s0006, Araha.23460s0002, Araha.10509s0001, Araha.16361s0004, Araha.7802s0004, Araha.11735s0007, Araha.21010s0015, Araha.14387s0015,
Araha.4352s0001, Araha.8830s0008, Araha.23785s0001, Araha.1918s0009, Araha.4571s0001, Araha.2056s0007, Araha.27235s0004, Araha.21152s0004, Araha.9126s0008, Araha.4425s0025, Araha.12053s0013, Araha.9041s0002, Araha.6098s0004, Araha.27768s0008, Araha.3034s0032, Araha.17797s0004, Araha.39975s0002, Araha.7989s0001, Araha.17406s0005, Araha.0642s0006, Araha.9424s0003, Araha.4996s0014, Araha.9614s0013, Araha.26165s0001, Araha.4229s0020,
Araha.21010s0019, Araha.12575s0007, Araha.4197s0001, Araha.3597s0006, Araha.43003s0010, Araha.3199s0012, Araha.5787s0003, Araha.5954s0003, Araha.13526s0010, Araha.3362s0029, Araha.2361s0009, Araha.11104s0004, Araha.0049s0004, Araha.1197s0001, Araha.5904s0002, Araha.13008s0005, Araha.4822s0008, Araha.23810s0004, Araha.11952s0003, Araha.3226s0005, Araha.12285s0001, Araha.0568s0015, Araha.0776s0003, Araha.4706s0043, Araha.2521s0006,
Araha.4235s0009, Araha.3097s0002, Araha.8671s0003, Araha.12661s0001, Araha.27996s0003, Araha.4820s0024, Araha.16798s0003, Araha.9852s0010, Araha.32009s0001, Araha.5052s0019, Araha.9614s0012, Araha.0550s0008, Araha.8092s0028, Araha.13126s0001, Araha.18319s0010, Araha.4425s0026, Araha.43843s0001, Araha.0393s0006, Araha.15199s0002, Araha.8063s0001, Araha.5636s0005, Araha.3199s0020, Araha.5540s0008, Araha.10415s0019, Araha.2756s0001,
Araha.14169s0012, Araha.8818s0007, Araha.23368s0008, Araha.4706s0004, Araha.3845s0006, Araha.2561s0017, Araha.3205s0025, Araha.24247s0005, Araha.20560s0006, Araha.15791s0002, Araha.27544s0002, Araha.0173s0015, Araha.57496s0004, Araha.27877s0001, Araha.2816s0002, Araha.12073s0016, Araha.2716s0009, Araha.8600s0004, Araha.20560s0007, Araha.26860s0006, Araha.31673s0010, Araha.3105s0018, Araha.0299s0009, Araha.57496s0002, Araha.2321s0004,
Araha.3398s0002, Araha.5892s0004, Araha.39640s0001, Araha.9394s0006, Araha.10017s0002, Araha.2687s0009, Araha.12581s0003, Araha.12053s0002, Araha.3015s0005, Araha.15242s0004, Araha.0129s0004, Araha.31537s0001, Araha.25436s0004, Araha.14169s0011, Araha.2210s0007, Araha.6556s0001, Araha.10973s0007, Araha.13532s0010, Araha.12732s0029, Araha.1612s0008, Araha.4238s0005, Araha.9097s0004, Araha.13979s0001, Araha.2310s0001, Araha.1918s0010,
Araha.5787s0002, Araha.19350s0005, Araha.13525s0003, Araha.25214s0004, Araha.17718s0002, Araha.7189s0005, Araha.2133s0013, Araha.4024s0016, Araha.2699s0021, Araha.0550s0049, Araha.3495s0005, Araha.14473s0001, Araha.2792s0004, Araha.4235s0010, Araha.0183s0004, Araha.2773s0023, Araha.1610s0008, Araha.13695s0002, Araha.1682s0007, Araha.1835s0012, Araha.32369s0001, Araha.5647s0003, Araha.11551s0007, Araha.0138s0005, Araha.6604s0011,
Araha.6699s0010, Araha.0129s0003, Araha.65387s0005, Araha.10536s0002, Araha.60421s0001, Araha.19868s0002, Araha.3362s0053, Araha.4300s0012, Araha.0661s0003, Araha.49879s0015, Araha.6345s0010, Araha.6900s0004, Araha.1545s0005, Araha.33415s0002, Araha.12263s0007, Araha.1949s0006, Araha.6867s0001, Araha.13804s0004, Araha.4197s0002, Araha.0625s0006, Araha.4056s0014, Araha.7513s0011, Araha.1857s0001, Araha.3539s0007, Araha.5551s0005,
Araha.12053s0012, Araha.2933s0005, Araha.7805s0008, Araha.14454s0002, Araha.2561s0016, Araha.8989s0003, Araha.2117s0011, Araha.6699s0006, Araha.8092s0009, Araha.13530s0004, Araha.7834s0017, Araha.0881s0012, Araha.37983s0004, Araha.6605s0006, Araha.1610s0017, Araha.0034s0005, Araha.12666s0019, Araha.2699s0020, Araha.12369s0003, Araha.10736s0010, Araha.7389s0014, Araha.28926s0001, Araha.9118s0008, Araha.0396s0001, Araha.4414s0020,
Araha.24922s0001, Araha.18268s0002, Araha.31350s0001, Araha.12369s0004, Araha.12369s0005, Araha.10203s0001, Araha.37351s0002, Araha.42325s0001, Araha.0299s0013, Araha.18617s0003, Araha.2989s0002, Araha.13143s0002, Araha.6366s0010, Araha.20765s0009, Araha.12072s0002, Araha.2474s0002, Araha.18278s0011, Araha.5509s0005, Araha.5647s0002, Araha.2310s0016
